Chorismate biosynthesis in Halobellus salinus

Class: Metabolic intermediate biosynthesis. Proteins placed by automatic annotation (unreviewed entries).

Sub-pathway: chorismate from D-erythrose 4-phosphate and phosphoenolpyruvate
Step 3 of 7: 3-dehydroquinate dehydratase (EC 4.2.1.10). Genes: aroD (GCM10008995_19370, A0A830EBF4)
  3-dehydroquinate = 3-dehydroshikimate + H2O [RHEA:21096]
Step 4 of 7: shikimate dehydrogenase (NADP(+)) (EC 1.1.1.25). Genes: aroE (GCM10008995_08280, A0A830EFS1)
  shikimate + NADP(+) = 3-dehydroshikimate + NADPH + H(+) [RHEA:17737]
Step 5 of 7: shikimate kinase (EC 2.7.1.71). Genes: aroK (GCM10008995_24230, A0A830ESJ2)
  shikimate + ATP = 3-phosphoshikimate + ADP + H(+) [RHEA:13121]
Step 6 of 7: 3-phosphoshikimate 1-carboxyvinyltransferase (EC 2.5.1.19). Genes: aroA (GCM10008995_11200, A0A830E9M1)
  3-phosphoshikimate + phosphoenolpyruvate = 5-O-(1-carboxyvinyl)-3-phosphoshikimate + phosphate [RHEA:21256]
Step 7 of 7: chorismate synthase (EC 4.2.3.5). Genes: aroC (GCM10008995_11190, A0A830EES2)
  5-O-(1-carboxyvinyl)-3-phosphoshikimate = chorismate + phosphate [RHEA:21020]
